Lipoprotein biosynthesis (signal peptide cleavage) in Acidaminococcus fermentans DSM 20731

Class: Protein modification. Proteins placed by automatic annotation (unreviewed entries).

Other members. Genes: lspA (Acfer_1509, D2RLB5)
